Coenzyme A biosynthesis in Pararobbsia silviterrae

Class: Cofactor biosynthesis. Proteins placed by automatic annotation (unreviewed entries).

Sub-pathway: CoA from (R)-pantothenate
Step 1 of 5: pantothenate kinase (EC 2.7.1.33). Genes: coaX (D7S86_02185, A0A494Y7U8)
  (R)-pantothenate + ATP = (R)-4'-phosphopantothenate + ADP + H(+) [RHEA:16373]
Step 3 of 5: phosphopantothenoylcysteine decarboxylase (EC 4.1.1.36); phosphopantothenate--cysteine ligase (CTP) (EC 6.3.2.5). Genes: coaBC (D7S86_10420, A0A494YA14)
  N-[(R)-4-phosphopantothenoyl]-L-cysteine + H(+) = (R)-4'-phosphopantetheine + CO2 [RHEA:16793]
  (R)-4'-phosphopantothenate + L-cysteine + CTP = N-[(R)-4-phosphopantothenoyl]-L-cysteine + CMP + diphosphate + H(+) [RHEA:19397]
Step 4 of 5: pantetheine-phosphate adenylyltransferase (EC 2.7.7.3). Genes: coaD (D7S86_02530, A0A494Y848)
  (R)-4'-phosphopantetheine + ATP + H(+) = 3'-dephospho-CoA + diphosphate [RHEA:19801]
Step 5 of 5: dephospho-CoA kinase (EC 2.7.1.24). Genes: coaE (D7S86_21125, A0A494XKC5)
  3'-dephospho-CoA + ATP = ADP + CoA + H(+) [RHEA:18245]
